Sphingolipid metabolism in Bifiguratus adelaidae

Class: Lipid metabolism. Proteins placed by automatic annotation (unreviewed entries).

Other members. Genes: BZG36_04233 (A0A261Y0T3)
